Gluconeogenesis in Pseudomonas chlororaphis

Class: Carbohydrate biosynthesis. Proteins placed by automatic annotation (unreviewed entries).

Member: pyruvate, water dikinase (EC 2.7.9.2). Genes: VM99_15670 (A0A0G3GFU1)
  pyruvate + ATP + H2O = phosphoenolpyruvate + AMP + phosphate + 2 H(+) [RHEA:11364]
Member: glucose-6-phosphate isomerase (EC 5.3.1.9). Genes: pgi (VM99_07530, A0A0G3G9L4)
  alpha-D-glucose 6-phosphate = beta-D-fructose 6-phosphate [RHEA:11816]
Member: triose-phosphate isomerase (EC 5.3.1.1). Genes: tpiA (VM99_20410, A0A0G3GGE8)
  D-glyceraldehyde 3-phosphate = dihydroxyacetone phosphate [RHEA:18585]
Member: phosphoenolpyruvate carboxykinase (ATP) (EC 4.1.1.49). Genes: pckA (VM99_06700, A0A0G3GDZ5)
  oxaloacetate + ATP = phosphoenolpyruvate + ADP + CO2 [RHEA:18617]
